Protein homeostasis > ubiquitin-proteasome system > 26S proteasome > 20S core particle
Avicennia marina, MapMan bin assignment (PLAZA 5.0)

Identifier: 19.2.5.1
Parent bin: Protein homeostasis > ubiquitin-proteasome system > 26S proteasome
Child terms with annotated genes: Protein homeostasis > ubiquitin-proteasome system > 26S proteasome > 20S core particle > alpha-type components (13); Protein homeostasis > ubiquitin-proteasome system > 26S proteasome > 20S core particle > beta-type components (14)

Protein homeostasis > ubiquitin-proteasome system > 26S proteasome > 20S core particle > alpha-type components (13):
- MSTRG.10913
- MSTRG.1265
- MSTRG.13078
- MSTRG.14320
- MSTRG.14567
- MSTRG.15122
- MSTRG.19763
- MSTRG.20001
- MSTRG.22305
- MSTRG.22455
- MSTRG.5447
- MSTRG.6284
- MSTRG.9541

Protein homeostasis > ubiquitin-proteasome system > 26S proteasome > 20S core particle > beta-type components (14):
- MSTRG.7950
- MSTRG.10467
- MSTRG.2454
- MSTRG.25369
- MSTRG.551
- MSTRG.13316
- MSTRG.1425
- MSTRG.22805
- MSTRG.17194
- MSTRG.17195
- MSTRG.28187
- MSTRG.4045
- MSTRG.9968
- MSTRG.11195
